One subsystem of Gut microbiome atlas model msp_0526, a genome-scale metabolic model of unclassified Clostridiales 4 (metagenomic species pangenome msp_0526): 4 reactions.
The model file names no subsystems; reactions are grouped by the subsystem or pathway that their identifiers have in BiGG, VMH, KEGG or MetaCyc, so a group may be only a fragment of its pathway.

1. L-Leucine:2-oxoglutarate aminotransferase, EC 2.6.1.42, 2.6.1.6, 2.6.1.67
   2-Oxoglutarate + L-Leucine <=> L-Glutamate + 4MOP  (cytosol)

2. L-Valine:2-oxoglutarate aminotransferase, EC 2.6.1.42, 2.6.1.6
   2-Oxoglutarate + L-Valine <=> L-Glutamate + 3-Methyl-2-oxobutanoate  (cytosol)

3. L-Isoleucine:2-oxoglutarate aminotransferase, EC 2.6.1.42
   2-Oxoglutarate + L-Isoleucine <=> L-Glutamate + 3MOP  (cytosol)

4. 3-Methylbutanoyl-CoA:(acceptor) 2,3-oxidoreductase, EC 1.3.99.3, 1.3.99.10
   FADH2 + Dimethylacryloyl-CoA => FAD + Isovaleryl-CoA  (cytosol)

Subsystem: Valine, leucine and isoleucine degradation